One subsystem of EMBL GEMs Acholeplasma granularum ATCC 19168, a genome-scale metabolic model of Acholeplasma granularum ATCC 19168: 29 reactions and 17 genes.
The model file names no subsystems; reactions are grouped by the subsystem or pathway that their identifiers have in BiGG, VMH, KEGG or MetaCyc, so a group may be only a fragment of its pathway.

- Apoprotein + Coenzyme A => Acyl carrier protein + H+ + Adenosine 3',5'-bisphosphate in the cytosol. Acyl-carrier protein synthase (EC 2.7.8.7), encoded by WP_025724911.1.
- 7,8-Dihydrofolate + H+ + Nicotinamide adenine dinucleotide phosphate - reduced <=> Nicotinamide adenine dinucleotide phosphate + 5,6,7,8-Tetrahydrofolate in the cytosol. Dihydrofolate reductase (EC 1.5.1.3), encoded by WP_025724789.1.
- ATP + GTP => AMP + Guanosine 3'-diphosphate 5'-triphosphate + H+ in the cytosol. GTP diphosphokinase (EC 2.7.6.5), encoded by WP_025724678.1.
- Guanosine 3'-diphosphate 5'-triphosphate + H2O => H+ + Phosphate + Guanosine 3',5'-bis(diphosphate) in the cytosol. Guanosine-5'-triphosphate,3'-diphosphate diphosphatase (EC 3.6.1.40), encoded by WP_025724409.1.
- H2O + Guanosine 3',5'-bis(diphosphate) => GDP + Diphosphate in the cytosol. Guanosine-3',5'-bis(diphosphate) 3'-diphosphatase (EC 3.1.7.2), no gene assigned.
- Isopentenyl diphosphate <=> Dimethylallyl diphosphate in the cytosol. Isopentenyl-diphosphate D-isomerase (EC 5.3.3.2), encoded by WP_025724705.1.
- Dimethylallyl diphosphate + Isopentenyl diphosphate => Geranyl diphosphate + Diphosphate in the cytosol. Dimethylallyltranstransferase (EC 2.5.1.1), encoded by WP_025725325.1.
- Geranyl diphosphate + Isopentenyl diphosphate => Farnesyl diphosphate + Diphosphate in the cytosol. Geranyltranstransferase (EC 2.5.1.10), encoded by WP_025724975.1 or WP_025725325.1.
- Farnesyl diphosphate + H2O + Protoheme => Heme O + Diphosphate in the cytosol. Heme O synthase (EC 2.5.1.-), no gene assigned.
- Farnesyl diphosphate + 5 Isopentenyl diphosphate => All-trans-Octaprenyl diphosphate + 5 Diphosphate in the cytosol. Octaprenyl pyrophosphate synthase (EC 2.5.1.90), no gene assigned.
- 1,4-Dihydroxy-2-naphthoate + All-trans-Octaprenyl diphosphate => 2-Demethylmenaquinone 8 + CO2 + H+ + Diphosphate in the cytosol. 1,4-dihydroxy-2-naphthoate octaprenyltransferase, no gene assigned.
- H2O + Nicotinamide adenine dinucleotide => AMP + 2 H+ + NMN in the cytosol. NAD diphosphatase (EC 3.6.1.9), encoded by WP_025724918.1.
- ATP + H+ + NMN => Nicotinamide adenine dinucleotide + Diphosphate in the cytosol. Nicotinamide-nucleotide adenylyltransferase (EC 2.7.7.18), no gene assigned.
- ATP + Deamino-NAD+ + Ammonium => AMP + H+ + Nicotinamide adenine dinucleotide + Diphosphate in the cytosol. NAD synthase (nh3) (EC 6.3.1.5), encoded by WP_025724847.1.
- O-Succinylbenzoyl-CoA => Coenzyme A + 1,4-Dihydroxy-2-naphthoate in the cytosol. Naphthoate synthase (EC 4.1.3.36), no gene assigned.
- ATP + H+ + Pantetheine 4'-phosphate => Dephospho-CoA + Diphosphate in the cytosol. Pantetheine-phosphate adenylyltransferase (EC 2.7.7.3), encoded by WP_051457528.1.
- ATP + Dephospho-CoA => ADP + Coenzyme A + H+ in the cytosol. Dephospho-CoA kinase (EC 2.7.1.24), encoded by WP_025724543.1.
- ATP + Riboflavin => ADP + FMN + H+ in the cytosol. Riboflavin kinase (EC 2.7.1.26), encoded by WP_025724694.1.
- ATP + FMN + H+ => Flavin adenine dinucleotide oxidized + Diphosphate in the cytosol. FMN adenylyltransferase (EC 2.7.7.2), encoded by WP_025724694.1.
- FMN + H+ + Nicotinamide adenine dinucleotide phosphate - reduced => Reduced FMN + Nicotinamide adenine dinucleotide phosphate in the cytosol. FMN reductase (EC 1.5.1.39), encoded by WP_025725116.1.
- ATP + N Ribosylnicotinamide C11H15N2O5 => ADP + H+ + NMN in the cytosol. Ribosylnicotinamide kinase (EC 2.7.1.22), no gene assigned.
- ATP + Thiamin => ADP + H+ + Thiamin monophosphate in the cytosol. Thiamine kinase (EC 2.7.1.89), no gene assigned.
- ATP + Thiamin monophosphate => ADP + Thiamine diphosphate in the cytosol. Thiamine-phosphate kinase (EC 2.7.4.16), encoded by WP_025725444.1.
- H2O + Thiamine diphosphate => H+ + Phosphate + Thiamin monophosphate in the cytosol. Thiamin pyrophosphatase (EC 3.6.1.15), encoded by WP_025724838.1.
- D-Alanine + Pyridoxal 5'-phosphate => Pyridoxamine 5'-phosphate + Pyruvate in the cytosol. D-alanine transaminase, encoded by WP_025725043.1.
- H2O + O2 + Pyridoxamine 5'-phosphate => Hydrogen peroxide + Ammonium + Pyridoxal 5'-phosphate in the cytosol. Pyridoxamine 5'-phosphate oxidase (EC 1.4.3.5), no gene assigned.
- L-Alanine + Pyridoxal 5'-phosphate => Pyridoxamine 5'-phosphate + Pyruvate in the cytosol. Alanine transaminase, encoded by WP_025725043.1.
- H2O + Pyridoxal 5'-phosphate => Phosphate + Pyridoxal in the cytosol. Pyridoxal 5-phosphate phosphatase (EC 3.1.3.74), encoded by WP_025724482.1.
- ATP + Pyridoxal => ADP + H+ + Pyridoxal 5'-phosphate in the cytosol. Pyridoxal kinase (EC 2.7.1.35), no gene assigned.

Subsystem: Cofactor and Prosthetic Group Biosynthesis